palmitate biosynthesis II (bacteria and plants)

Organism: Ostreococcus lucimarinus
Source: OlucimarinusCyc enzyme list, placed on PMN pathways by enzyme name (computationally predicted pathway/genome database)

Identifier: PWY-5971
Synonyms: palmitate biosynthesis II (bacteria and plant cytoplasm)
Pathway class: Palmitate Biosynthesis
Part of: superpathway of fatty acid biosynthesis II (plant)
Linked pathways: an acetoacetyl-[acp] -> fatty acid biosynthesis initiation I; an octanoyl-[acp] -> lipoate biosynthesis and incorporation I; a (2E)-dec-2-enoyl-[acp] -> (5Z)-dodecenoate biosynthesis I; a (3R)-3-hydroxytetradecanoyl-[acp] -> lipid IVA biosynthesis
Evidence in the reference record: experimental

Summary (from the reference record of this pathway):
Palmitate is one of the most common saturated fatty acids found in animals and plants. It was discovered by Edmond Frémy in 1840 in saponified palm oil, of which it is a major component, and was named "palmitique". Palmitate is synthesized by stepwise condensation of C2 units to a growing acyl chain. Each elongation cycle results in the addition of two carbons to the acyl chain, and consists of four separate reactions. The first step is the condensation of a C2 unit with the nascent [acp]-bound acyl, forming a beta-ketoacyl-[acp] and CO2. This step is followed by reduction to a (3R)-3-hydroxyacyl-[acp], dehydration to a trans-delta2-enoyl-acyl-[acp], and a final reduction to form the elongated fatty acid-[acp]. This chain of event repeats itself several times, until the final product, palmitoyl-[acp], is formed. In plants, condensing enzyme KASI catalyzes the elongation cycle from C4 to C16 carbon length, and uses malonyl-ACP as the donor of C2 units. On the other hand, animals and lower eukaryotes such as yeast use malonyl-CoA as the C2 donor. Palmitoyl-[acp] is further extended to stearoyl-[acp] (see stearate biosynthesis II (bacteria and plants)) by condensing enzyme KASII. Additional specific condensing enzymes are required for further chain elongation to synthesize very long chain fatty acids (see very long chain fatty acid biosynthesis I).

Steps:
1. an acetoacetyl-[acp] + NADPH + H+ => a (3R)-3-hydroxybutanoyl-[acp] + NADP+ (EC 1.1.1.100; RXN-9514)
   no enzyme is linked to this step in the database
2. a (3R)-3-hydroxybutanoyl-[acp] => H2O + a (2E)-but-2-enoyl-[acp] (EC 4.2.1.59; 4.2.1.58-RXN)
   no enzyme is linked to this step in the database
3. a (2E)-but-2-enoyl-[acp] + NADH + H+ => a butanoyl-[acp] + NAD+ (EC 1.3.1.9; RXN-9657)
   no enzyme is linked to this step in the database
4. a butanoyl-[acp] + a malonyl-[acp] + H+ => a 3-oxohexanoyl-[acp] + CO2 + a soluble [acyl-carrier protein] (EC 2.3.1.179, 2.3.1.41; RXN-9516)
   no enzyme is linked to this step in the database
5. a 3-oxohexanoyl-[acp] + NADPH + H+ => a (3R)-3-hydroxyhexanoyl-[acp] + NADP+ (EC 1.1.1.100; RXN-9518)
   no enzyme is linked to this step in the database
6. a (3R)-3-hydroxyhexanoyl-[acp] => a (2E)-hex-2-enoyl-[acp] + H2O (EC 4.2.1.59; RXN-9520)
   no enzyme is linked to this step in the database
7. a (2E)-hex-2-enoyl-[acp] + NADH + H+ => a hexanoyl-[acp] + NAD+ (EC 1.3.1.9; RXN-9658)
   no enzyme is linked to this step in the database
8. a hexanoyl-[acp] + a malonyl-[acp] + H+ => a 3-oxooctanoyl-[acp] + CO2 + a soluble [acyl-carrier protein] (EC 2.3.1.179, 2.3.1.41; RXN-9523)
   no enzyme is linked to this step in the database
9. a 3-oxooctanoyl-[acp] + NADPH + H+ => a (3R)-3-hydroxyoctanoyl-[acp] + NADP+ (EC 1.1.1.100; RXN-9524)
   no enzyme is linked to this step in the database
10. a (3R)-3-hydroxyoctanoyl-[acp] => a (2E)-oct-2-enoyl-[acp] + H2O (EC 4.2.1.59; 4.2.1.59-RXN)
   no enzyme is linked to this step in the database
11. a (2E)-oct-2-enoyl-[acp] + NADH + H+ => an octanoyl-[acp] + NAD+ (EC 1.3.1.9; RXN-9659)
   no enzyme is linked to this step in the database
12. an octanoyl-[acp] + a malonyl-[acp] + H+ => a 3-oxodecanoyl-[acp] + CO2 + a soluble [acyl-carrier protein] (EC 2.3.1.179, 2.3.1.41; RXN-9527)
   no enzyme is linked to this step in the database
13. a 3-oxodecanoyl-[acp] + NADPH + H+ => a (3R)-3-hydroxydecanoyl-[acp] + NADP+ (EC 1.1.1.100; RXN-9528)
   no enzyme is linked to this step in the database
14. a (3R)-3-hydroxydecanoyl-[acp] => a (2E)-dec-2-enoyl-[acp] + H2O (EC 4.2.1.59; RXN-9655)
   no enzyme is linked to this step in the database
15. a (2E)-dec-2-enoyl-[acp] + NADH + H+ => a decanoyl-[acp] + NAD+ (EC 1.3.1.9; RXN-9660)
   no enzyme is linked to this step in the database
16. a decanoyl-[acp] + a malonyl-[acp] + H+ => a 3-oxododecanoyl-[acp] + CO2 + a soluble [acyl-carrier protein] (EC 2.3.1.179, 2.3.1.41; RXN-9531)
   no enzyme is linked to this step in the database
17. a 3-oxododecanoyl-[acp] + NADPH + H+ => a (3R)-3-hydroxydodecanoyl-[acp] + NADP+ (EC 1.1.1.100; RXN-9532)
   no enzyme is linked to this step in the database
18. a (3R)-3-hydroxydodecanoyl-[acp] => a (2E)-dodec-2-enoyl-[acp] + H2O (EC 4.2.1.59; RXN-9533)
   no enzyme is linked to this step in the database
19. a (2E)-dodec-2-enoyl-[acp] + NADH + H+ => a dodecanoyl-[acp] + NAD+ (EC 1.3.1.9; RXN-9661)
   no enzyme is linked to this step in the database
20. a dodecanoyl-[acp] + a malonyl-[acp] + H+ => a 3-oxotetradecanoyl-[acp] + CO2 + a soluble [acyl-carrier protein] (EC 2.3.1.41, 2.3.1.179; RXN-9535)
   no enzyme is linked to this step in the database
21. a 3-oxotetradecanoyl-[acp] + NADPH + H+ => a (3R)-3-hydroxytetradecanoyl-[acp] + NADP+ (EC 1.1.1.100; RXN-9536)
   no enzyme is linked to this step in the database
22. a (3R)-3-hydroxytetradecanoyl-[acp] => a (2E)-tetradec-2-enoyl-[acp] + H2O (EC 4.2.1.59; RXN-9537)
   no enzyme is linked to this step in the database
23. a (2E)-tetradec-2-enoyl-[acp] + NADH + H+ => a myristoyl-[acp] + NAD+ (EC 1.3.1.9; RXN-9662)
   no enzyme is linked to this step in the database
24. a myristoyl-[acp] + a malonyl-[acp] + H+ => a 3-oxohexadecanoyl-[acp] + CO2 + a soluble [acyl-carrier protein] (EC 2.3.1.179, 2.3.1.41; RXN-9539)
   no enzyme is linked to this step in the database
25. a 3-oxohexadecanoyl-[acp] + NADPH + H+ => a (3R)-3-hydroxyhexadecanoyl-[acp] + NADP+ (EC 1.1.1.100; RXN-9540)
   no enzyme is linked to this step in the database
26. a (3R)-3-hydroxyhexadecanoyl-[acp] => H2O + a (2E)-hexadec-2-enoyl-[acp] (EC 4.2.1.59; 4.2.1.61-RXN)
   no enzyme is linked to this step in the database
27. a (2E)-hexadec-2-enoyl-[acp] + NADH + H+ => a palmitoyl-[acp] + NAD+ (EC 1.3.1.9; RXN-9663)
   no enzyme is linked to this step in the database
28. a palmitoyl-[acp] + H2O => palmitate + a soluble [acyl-carrier protein] + H+ (EC 3.1.2.14; RXN-9549)
   no enzyme is linked to this step in the database
29. palmitate + coenzyme A + ATP => palmitoyl-CoA + diphosphate + AMP (EC 6.2.1.3; RXN-9623)
   enzyme: palmitate-CoA ligase, encoded by EUGENE.1200010103
30. a dodecanoyl-[acp] + H2O => a soluble [acyl-carrier protein] + laurate + H+ (EC 3.1.2.21; 3.1.2.21-RXN)
   no enzyme is linked to this step in the database
   follows step 19
31. laurate + coenzyme A + ATP => lauroyl-CoA + diphosphate + AMP (EC 6.2.1.2, 6.2.1.3; RXN-16393)
   no enzyme is linked to this step in the database

Genes (1): EUGENE.1200010103
